# Polycyclic aromatic hydrocarbon degradation - Rhodococcus globerulus
KEGG pathway rgo00624
Organism: Rhodococcus globerulus (Prokaryotes > Bacteria > Actinomycetota > Rhodococcus)
Derived from the reference map by orthology, which does not show that the pathway is active here.
Class: Metabolism > Xenobiotics biodegradation and metabolism

## Reactions
  3,4-Dihydroxyphthalate => 3,4-Dihydroxybenzoate. 3,4-Dihydroxyphthalate <=> 3,4-Dihydroxybenzoate + CO2 (R01634, EC 4.1.1.69). Catalysed by 3,4-dihydroxyphthalate decarboxylase: KYT97_04300.
  3,4-Dihydroxybenzoate => 3-Carboxy-cis,cis-muconate. 3,4-Dihydroxybenzoate + Oxygen <=> 3-Carboxy-cis,cis-muconate (R01631, EC 1.13.11.3). Catalysed by protocatechuate 3,4-dioxygenase, alpha subunit: pcaG (KYT97_18435), pcaG (KYT97_30325); protocatechuate 3,4-dioxygenase, beta subunit: pcaH (KYT97_18430), pcaH (KYT97_30320).
